Pectin degradation in Marilutibacter alkalisoli

Class: Glycan metabolism. Proteins placed by automatic annotation (unreviewed entries).

Sub-pathway: 2-dehydro-3-deoxy-D-gluconate from pectin
Step 4 of 5: 5-dehydro-4-deoxy-D-glucuronate isomerase (EC 5.3.1.17). Genes: kduI (FKV23_01305, A0A514BNC0)
  5-dehydro-4-deoxy-D-glucuronate = 3-deoxy-D-glycero-2,5-hexodiulosonate [RHEA:23896]
